C5-Branched dibasic acid metabolism - Brucella abortus 2308
KEGG pathway bmf00660
Organism: Brucella abortus 2308 (Prokaryotes > Bacteria > Alphaproteobacteria > Brucella)
Derived from the reference map by orthology, which does not show that the pathway is active here.
Class: Metabolism > Carbohydrate metabolism

Isoleucine biosynthesis, pyruvate => 2-oxobutanoate (module M00535, partly present):
(1) Pyruvate => (R)-2-Methylmalate. Reaction R07399. No gene is listed for this step.
(2) (R)-2-Methylmalate <=> 2-Methylmaleate. (R)-2-Methylmalate <=> 2-Methylmaleate + H2O (R03896, EC 4.2.1.35). Catalysed by 3-isopropylmalate/(R)-2-methylmalate dehydratase large subunit: leuC (BAB1_1905); 3-isopropylmalate/(R)-2-methylmalate dehydratase small subunit: leuD (BAB2_0353).
(3) 2-Methylmaleate <=> D-erythro-3-Methylmalate. 2-Methylmaleate + H2O <=> D-erythro-3-Methylmalate (R03898, EC 4.2.1.35). Catalysed by 3-isopropylmalate/(R)-2-methylmalate dehydratase large subunit: leuC; 3-isopropylmalate/(R)-2-methylmalate dehydratase small subunit: leuD.
(4) D-erythro-3-Methylmalate <=> 2-Oxobutanoate. 2-Oxobutanoate + CO2 + NADH + H+ <=> D-erythro-3-Methylmalate + NAD+ (R00994, EC 1.1.1.85). Catalysed by 3-isopropylmalate dehydrogenase: BAB2_0346.

Further reactions:
  Pyruvate => (S)-2-Acetolactate. (S)-2-Acetolactate + CO2 <=> 2 Pyruvate (R00226, EC 2.2.1.6). Catalysed by acetolactate synthase I/II/III large subunit: ilvB (BAB1_1408), BAB2_0289; acetolactate synthase I/III small subunit: ilvN (BAB1_1407).
  Itaconate <=> Itaconyl-CoA. ATP + Itaconate + CoA <=> ADP + Orthophosphate + Itaconyl-CoA (R02404, EC 6.2.1.5). Catalysed by succinyl-CoA synthetase alpha subunit: BAB1_1925; succinyl-CoA synthetase beta subunit: sucC (BAB1_1926).
  Itaconyl-CoA <=> Itaconate. Succinyl-CoA + Itaconate <=> Succinate + Itaconyl-CoA (R02407, EC 2.8.3.-). Catalysed by itaconate CoA-transferase: BAB2_0162.
  (S)-2-Methylmalate <=> (3S)-Citramalyl-CoA. Succinyl-CoA + (S)-2-Methylmalate <=> Succinate + (3S)-Citramalyl-CoA (R03154, EC 2.8.3.22). Catalysed by itaconate CoA-transferase: BAB2_0162.
